Purine nucleoside salvage in Flavobacterium frigoris

Class: Purine metabolism. Proteins placed by automatic annotation (unreviewed entries).

Other members. Genes: SAMN05444355_11643 (A0A1H9QI94)
